Organism: Tetradesmus obliquus. Proteins placed by automatic annotation (unreviewed entries).

Sub-pathway: selenocysteinyl-tRNA(Sec) from L-seryl-tRNA(Sec) (archaeal/eukaryal route)
Step 2 of 2: O-phospho-L-seryl-tRNA(Sec):L-selenocysteinyl-tRNA synthase (EC 2.9.1.2). Genes: BQ4739_LOCUS10877 (A0A383VZ09), BQ4739_LOCUS15390 (A0A383WCX4)
  O-phospho-L-seryl-tRNA(Sec) + selenophosphate + H2O = L-selenocysteinyl-tRNA(Sec) + 2 phosphate [RHEA:25041]

Pathway: selenocysteinyl-tRNA(Sec) biosynthesis (aminoacyl-trna biosynthesis) in Tetradesmus obliquus.
